acyl carrier protein metabolism

Organism: Musa balbisiana
Source: MbalbisianaCyc enzyme list, placed on PMN pathways by enzyme name (computationally predicted pathway/genome database)

Identifier: PWY-6012
Synonyms: [acp] metabolism; ACP metabolism
Pathway class: Protein Modification
Evidence in the reference record: experimental

Summary (from the reference record of this pathway):
All polyketide synthases, fatty-acid synthases and non-ribosomal peptide synthases require post-translational modification of their constituent acyl-carrier-protein (ACP) domains to become catalytically active. The inactive apo-proteins are converted into their active holo-forms by transfer of the 4'-phosphopantetheine moiety of coenzyme A to the side chain hydroxy group of a conserved serine residue in each ACP domain. The human 4'-phosphopantetheinyl transferase enzyme can activate both the ACP domain of the human cytosolic multifunctional fatty acid synthase and that associated with human mitochondria as well as peptidyl-carrier and acyl-carrier proteins from prokaryotes [PMID 12815048]. In yeast, on the other hand, three different enzymes catalyze the activation of different ACP proteins. Removal of the 4-phosphopantetheinyl moiety from holo-ACP is carried out by EC 3.1.4.14, acyl carrier protein phosphodiesterase. The enzyme from E. coli has been characterized, and found not to be essential for growth. Its physiological role of is unknown [PMID 16107329].

Reactions in order:
1. all holo-acyl carrier proteins + H2O => 4'-phosphopantetheine + all apo-acyl carrier proteins + H+ (EC 3.1.4.14; 3.1.4.14-RXN)
   no enzyme is linked to this step in the database
   follows step 2
2. all apo-acyl carrier proteins + coenzyme A => adenosine 3',5'-bisphosphate + all holo-acyl carrier proteins + H+ (EC 2.7.8.7; HOLO-ACP-SYNTH-RXN)
   enzyme: holo-[acyl-carrier-protein] synthase, encoded by ITC1587_BCHR6_G17749, ITC1587_BCHR4_G09528, ITC1587_BCHR8_G22269

Genes (3): ITC1587_BCHR6_G17749, ITC1587_BCHR4_G09528, ITC1587_BCHR8_G22269
